Path2Models BMID000000141332: Valine, leucine and isoleucine degradation
Organism: Sulfurihydrogenibium sp. (strain YO3AOP1)
11 reactions and 10 genes.
The model assigns no subsystems; reactions are grouped by the KEGG pathway of their KEGG reaction, so a group may be only a fragment of its pathway. Arrows are two-way because the pipeline did not curate directions.

1. L-Isoleucine:oxygen oxidoreductase (deaminating) (MNXR5949_i), EC 1.4.3.2
   H2O + L-isoleucine zwitterion + dioxygen <-> NH4(+) + hydrogen peroxide + (S)-3-methyl-2-oxovalerate  (intracellular)
   Genes: SYO3AOP1_1228

2. L-Isoleucine:2-oxoglutarate aminotransferase (MNXR31743_i), EC 2.6.1.42, 2.6.1.67
   2-oxoglutarate + L-isoleucine zwitterion <-> (S)-3-methyl-2-oxovalerate + L-glutamate  (intracellular)
   Genes: SYO3AOP1_1228 or MetaCyc_GI6I_1275_MONOMER

3. R07603 (MNXR60447_i), EC 1.2.4.4
   2 H(+) + (S)-3-methyl-2-oxovalerate + Thiamine diphosphate <-> CO(2) + 2-Methyl-1-hydroxybutyl-TPP  (intracellular)
   Genes: SYO3AOP1_0898

4. R07604 (MNXR60448_i), EC 1.2.4.4
   H(+) + [Dihydrolipoyllysine-residue (2-methylpropanoyl)transferase] S-(2-methylbutanoyl)dihydrolipoyllysine + Thiamine diphosphate <-> 2-Methyl-1-hydroxybutyl-TPP + Enzyme N6-(lipoyl)lysine  (intracellular)
   Genes: SYO3AOP1_0898

5. enzyme N6-(dihydrolipoyl)lysine:NAD+ oxidoreductase (MNXR60456_i), EC 1.8.1.4
   H(+) + NADH(2-) + Enzyme N6-(lipoyl)lysine <-> dihydrolipoylprotein + NAD(+)  (intracellular)
   Genes: SYO3AOP1_0898 or SYO3AOP1_0617 or SYO3AOP1_0618 or SYO3AOP1_0612 or SYO3AOP1_0613 or SYO3AOP1_0614 or SYO3AOP1_0615

6. (S)-2-methylbutanoyl-CoA:enzyme N6-(dihydrolipoyl)lysine S-(2-methylbutanoyl)transferase (MNXR59455_i), EC 2.3.1.168
   dihydrolipoylprotein + 2-methylbutanoyl-CoA <-> CoA + [Dihydrolipoyllysine-residue (2-methylpropanoyl)transferase] S-(2-methylbutanoyl)dihydrolipoyllysine  (intracellular)
   Genes: SYO3AOP1_0898

7. L-leucine:NAD+ oxidoreductase (deaminating) (MNXR5732_i), EC 1.4.1.9
   H(+) + NADH(2-) + NH4(+) + 4-methyl-2-oxopentanoate <-> L-leucine zwitterion + H2O + NAD(+)  (intracellular)
   Genes: SYO3AOP1_1228

8. L-Leucine:2-oxoglutarate aminotransferase (MNXR31792_i), EC 2.6.1.42, 2.6.1.6, 2.6.1.67
   4-methyl-2-oxopentanoate + L-glutamate <-> L-leucine zwitterion + 2-oxoglutarate  (intracellular)
   Genes: SYO3AOP1_1228 or MetaCyc_GI6I_1275_MONOMER

9. L-Valine:2-oxoglutarate aminotransferase (MNXR32586_i), EC 2.6.1.42, 2.6.1.6
   3-methyl-2-oxobutanoate + L-glutamate <-> L-valine zwitterion + 2-oxoglutarate  (intracellular)
   Genes: SYO3AOP1_1228 or MetaCyc_GI6I_1275_MONOMER

10. L-Valine:NAD+ oxidoreductase(deaminating) (MNXR14818_i), EC 1.4.1.23, 1.4.1.9
   H(+) + NADH(2-) + NH4(+) + 3-methyl-2-oxobutanoate <-> L-valine zwitterion + H2O + NAD(+)  (intracellular)
   Genes: SYO3AOP1_1228

11. 3-methyl-2-oxobutanoate:ferredoxin oxidoreductase (decarboxylating;CoA-2-methylpropanoylating) (MNXR57134_i), EC 1.2.7.7
   H(+) + CO(2) + reduced ferredoxin + isobutyryl-CoA <-> CoA + oxidized ferredoxin + 3-methyl-2-oxobutanoate  (intracellular)
   Genes: MetaCyc_GI6I_639_MONOMER

Genes: SYO3AOP1_0898, SYO3AOP1_0617, SYO3AOP1_0618, SYO3AOP1_0612, SYO3AOP1_0613, SYO3AOP1_0614, SYO3AOP1_0615, SYO3AOP1_1228, MetaCyc_GI6I_1275_MONOMER, MetaCyc_GI6I_639_MONOMER